MapMan bin: Cell cycle organisation > DNA replication > initiation > MCM8-9 auxiliary complex > component MCM8
Species: Brachypodium distachyon
Database: MapMan bin assignment (PLAZA 5.0)
Identifier: 13.2.2.2.1
Parent bin: Cell cycle organisation > DNA replication > initiation > MCM8-9 auxiliary complex

Genes assigned to this bin (1):
- LOC100830613 (probable DNA helicase MCM8)
